MapMan bin: RNA processing > RNA chaperone activities > RNA chaperone (LA/IRP2)
Species: Lonicera japonica
Database: MapMan bin assignment (PLAZA 5.0)
Identifier: 16.7.3
Parent bin: RNA processing > RNA chaperone activities

Genes assigned to this bin (3):
- Lj8C597T6
- Lj8C602G7
- Lj7C706T10
